# Cell cycle organisation > organelle division > plastid division > FtsZ ring placement

Organism: Gossypium hirsutum
Source: MapMan bin assignment (PLAZA 5.0)

Cell cycle organisation > organelle division > plastid division > FtsZ ring placement > assembly factor (MinD) (2):
Gohir.A08G098000, Gohir.D08G109600

Cell cycle organisation > organelle division > plastid division > FtsZ ring placement > MinD-interacting factor (MCD1) (2):
- Gohir.A05G177700
- Gohir.D05G181100

Cell cycle organisation > organelle division > plastid division > FtsZ ring placement > assembly factor (MinE) (3):
Gohir.D12G165500, Gohir.A12G162200, Gohir.D02G127801

Cell cycle organisation > organelle division > plastid division > FtsZ ring placement > assembly factor (ARC3) (2):
Gohir.D01G136700, Gohir.A01G144000

Cell cycle organisation > organelle division > plastid division > FtsZ ring placement > assembly regulator (ARC6) (3):
- Gohir.A05G188160
- Gohir.A05G188200
- Gohir.D05G191300

Cell cycle organisation > organelle division > plastid division > FtsZ ring placement > assembly regulator (PARC6) (2):
- Gohir.A11G304500
- Gohir.D11G319900

Identifier: 13.6.1.2
Parent bin: Cell cycle organisation > organelle division > plastid division
Child terms with annotated genes: Cell cycle organisation > organelle division > plastid division > FtsZ ring placement > assembly factor (MinD) (2); Cell cycle organisation > organelle division > plastid division > FtsZ ring placement > MinD-interacting factor (MCD1) (2); Cell cycle organisation > organelle division > plastid division > FtsZ ring placement > assembly factor (MinE) (3); Cell cycle organisation > organelle division > plastid division > FtsZ ring placement > assembly factor (ARC3) (2); Cell cycle organisation > organelle division > plastid division > FtsZ ring placement > assembly regulator (ARC6) (3); Cell cycle organisation > organelle division > plastid division > FtsZ ring placement > assembly regulator (PARC6) (2)
